MapMan bin: Photosynthesis > photophosphorylation > photosystem I > LHC-I complex > component LHCa2
Species: Vanilla planifolia
Database: MapMan bin assignment (PLAZA 5.0)
Identifier: 1.1.4.1.2
Parent bin: Photosynthesis > photophosphorylation > photosystem I > LHC-I complex

Genes assigned to this bin (1):
- HPP92_008072
